Organism: Brenneria roseae subsp. americana. Proteins placed by automatic annotation (unreviewed entries).

Sub-pathway: protoheme from protoporphyrin-IX
Step 1 of 1: protoporphyrin ferrochelatase (EC 4.98.1.1); coproporphyrin ferrochelatase (EC 4.99.1.9). Genes: hemH (B4923_03235, A0A2U1U090)
  heme b + 2 H(+) = protoporphyrin IX + Fe(2+) [RHEA:22584]
  Fe-coproporphyrin III + 2 H(+) = coproporphyrin III + Fe(2+) [RHEA:49572]

Not placed at a step:
Other members. Genes: B4923_13195 (A0A2U1TQV7)

Pathway: protoheme biosynthesis (porphyrin-containing compound metabolism) in Brenneria roseae subsp. americana.
